Malonyl-CoA biosynthesis in Haliscomenobacter hydrossis DSM 1100

Class: Lipid metabolism. Proteins placed by automatic annotation (unreviewed entries).

Sub-pathway: malonyl-CoA from acetyl-CoA
Step 1 of 1: biotin carboxylase (EC 6.3.4.14). Genes: Halhy_2515 (F4KXL7)
  N(6)-biotinyl-L-lysyl-[protein] + hydrogencarbonate + ATP = N(6)-carboxybiotinyl-L-lysyl-[protein] + ADP + phosphate + H(+) [RHEA:13501]
Step 1 of 1: acetyl-CoA carboxytransferase (EC 2.1.3.15). Genes: accD (Halhy_5629, F4KUP9), accA (Halhy_3770, F4L135)
  N(6)-carboxybiotinyl-L-lysyl-[protein] + acetyl-CoA = N(6)-biotinyl-L-lysyl-[protein] + malonyl-CoA [RHEA:54728]
